KBase model GCF_000517445.1: Porphyrin and chlorophyll metabolism
Organism: Thermococcus paralvinellae
22 reactions and 8 genes.
The model file names no subsystems; reactions are grouped by the subsystem or pathway that their identifiers have in BiGG, VMH, KEGG or MetaCyc, so a group may be only a fragment of its pathway.

1. ATP:cob(I)yrinic acid-a,c-diamide Cobeta-adenosyltransferase (rxn03535_c0), EC 2.5.1.17
   ATP + H+ + Cob(I)yrinate diamide <=> Triphosphate + Adenosyl cobyrinate diamide  (cytosol)
   Genes: cobO
   KEGG R05220

2. ATP:cobinamide Cobeta-adenosyltransferase (rxn05029_c0), EC 2.5.1.17
   ATP + H+ + Cobinamide <=> Triphosphate + Adenosyl cobinamide  (cytosol)
   Genes: cobO
   KEGG R07268

3. adenosylcobinamide amidohydrolase (rxn03541_c0), EC 3.5.1.90
   1-Aminopropan-2-ol + Adenosylcobyric acid <=> H2O + Adenosyl cobinamide  (cytosol)
   Genes: TES1_RS05065
   KEGG R05226

4. adenosylcobyric acid:(R)-1-aminopropan-2-ol ligase (ADP-forming) (rxn05054_c0), EC 6.3.1.10
   ATP + 1-Aminopropan-2-ol + Adenosylcobyric acid <=> ADP + Phosphate + H+ + Adenosyl cobinamide  (cytosol)
   Genes: cbiB
   KEGG R07302

5. rxn04413 (rxn04413_c0), EC 2.7.1.156
   GTP + Adenosyl cobinamide => GDP + H+ + Adenosyl cobinamide phosphate  (cytosol)
   KEGG R06558

6. adenosylcobyric acid:(R)-1-aminopropan-2-yl phosphate ligase (rxn04384_c0), EC 6.3.1.10
   ATP + (R)-1-Aminopropan-2-yl phosphate + Adenosylcobyric acid <=> ADP + Phosphate + H+ + Adenosyl cobinamide phosphate  (cytosol)
   Genes: cbiB
   KEGG R06529

7. Adenosyl cobinamide phosphate guanyltransferase (rxn03537_c0), EC 2.7.7.62
   GTP + Adenosyl cobinamide phosphate => PPi + H+ + Adenosylcobinamide-GDP  (cytosol)
   KEGG R05222

8. Adenosylcobalamin 5'-phosphate synthase (rxn03538_c0), EC 2.7.8.26
   alpha-Ribazole + Adenosylcobinamide-GDP <=> H+ + GMP + Calomide  (cytosol)
   Genes: cobS
   KEGG R05223

9. adenosylcobyric acid synthase (glutamine-hydrolysing) (rxn03540_c0), EC 6.3.5.10
   4 H2O + 4 ATP + 4 L-Glutamine + Adenosyl cobyrinate diamide <=> 4 ADP + 4 Phosphate + 4 L-Glutamate + 4 H+ + Adenosylcobyric acid  (cytosol)
   Genes: TES1_RS05090
   KEGG R05225

10. L-Glutamate:tRNA(Glu) ligase (AMP-forming) (rxn06937_c0), EC 6.1.1.17, 6.1.1.24
   ATP + L-Glutamate + tRNA-Glu => PPi + AMP + H+ + L-Glutamyl-tRNA-Glu  (cytosol)
   Genes: TES1_RS01545
   KEGG R05578

11. L-threonine-O-3-phosphate carboxy-lyase (rxn04385_c0), EC 4.1.1.81
   H+ + L-Threonine phosphate => CO2 + (R)-1-Aminopropan-2-yl phosphate  (cytosol)
   Genes: TES1_RS05160
   KEGG R06530

12. Nicotinate-nucleotide:dimethylbenzimidazole phospho-D-ribosyltransferase (rxn02897_c0), EC 2.4.2.21
   Nicotinate ribonucleotide + Dimethylbenzimidazole <=> H+ + Niacin + alpha-Ribazole 5'-phosphate  (cytosol)
   Genes: cobT
   KEGG R04148

13. alpha-ribazole 5-phosphate phosphatase (rxn03150_c0), EC 3.1.3.73
   H2O + alpha-Ribazole 5'-phosphate => Phosphate + alpha-Ribazole  (cytosol)
   KEGG R04594

14. 5-aminolevulinate hydro-lyase (adding 5-aminolevulinate and cyclizing; porphobilinogen-forming) (rxn00029_c0), EC 4.2.1.24
   2 5-Aminolevulinate => 2 H2O + H+ + Porphobilinogen  (cytosol)
   KEGG R00036

15. porphobilinogen:(4-[2-carboxyethyl]-3-[carboxymethyl]pyrrol-2-yl)methyltransferase (hydrolysing) (rxn00060_c0), EC 2.5.1.61, 4.3.1.8
   H2O + 4 Porphobilinogen => 4 NH3 + Hydroxymethylbilane  (cytosol)
   KEGG R00084

16. Hydroxymethylbilane hydro-lyase(cyclizing) (rxn02264_c0), EC 4.2.1.75
   Hydroxymethylbilane => H2O + UroporphyrinogenIII  (cytosol)
   KEGG R03165

17. Uroporphyrinogen-III carboxy-lyase (rxn02288_c0), EC 4.1.1.37
   4 H+ + UroporphyrinogenIII => 4 CO2 + CoproporphyrinogenIII  (cytosol)
   KEGG R03197

18. S-Adenosyl-L-methionine:uroporphyrin-III C-methyltransferase (rxn02287_c0), EC 2.1.1.107
   2 S-Adenosyl-L-methionine + UroporphyrinogenIII => 2 S-Adenosyl-homocysteine + H+ + Precorrin 2  (cytosol)
   KEGG R03194

19. S-Adenosyl-L-methionine:uroporphyrin-III C-methyltransferase (rxn02774_c0), EC 1.3.1.76
   NAD + Precorrin 2 => NADH + 2 H+ + Sirohydrochlorin  (cytosol)
   KEGG R03947

20. S-Adenosyl-L-methionine:uroporphyrin-III C-methyltransferase (rxn02056_c0), EC 4.99.1.4
   Sirohydrochlorin + Fe2+ => 2 H+ + Siroheme  (cytosol)
   KEGG R02864

21. protoheme ferro-lyase (protoporphyrin-forming) (rxn00224_c0), EC 4.99.1.1
   Protoporphyrin + Fe2+ => Heme + 2 H+  (cytosol)
   KEGG R00310

22. Protoporphyrinogen-IX:oxygen oxidoreductase (rxn02304_c0), EC 1.3.3.4
   6 H2O + 2 Protoporphyrin => 3 O2 + 2 ProtoporphyrinogenIX  (cytosol)
   KEGG R03222

Genes: cbiB, cobO, TES1_RS01545, TES1_RS05160, TES1_RS05090, cobS, TES1_RS05065, cobT